Organism: Pseudoruegeria aquimaris. Proteins placed by automatic annotation (unreviewed entries).

Sub-pathway: dUMP from dCTP (dUTP route)
Step 2 of 2: dUTP diphosphatase (EC 3.6.1.23). Genes: dut (PSA7680_02324, A0A1Y5SQI1)
  dUTP + H2O = dUMP + diphosphate + H(+) [RHEA:10248]

Pathway: dUMP biosynthesis (pyrimidine metabolism) in Pseudoruegeria aquimaris.
